Organism: Mucilaginibacter mali. Proteins placed by automatic annotation (unreviewed entries).

Sub-pathway: phenylpyruvate from prephenate
Step 1 of 1: prephenate dehydratase (EC 4.2.1.51). Genes: HQ865_07855 (A0A7D4Q701)
  prephenate + H(+) = 3-phenylpyruvate + CO2 + H2O [RHEA:21648]

Pathway: L-phenylalanine biosynthesis (amino-acid biosynthesis) in Mucilaginibacter mali.
